TCA cycle in Halomicronema hongdechloris C2206

Genome GCF_002075285.3 (Cyanobacteriota); 7 of 16 orthologous groups present.

- GltA, Citrate synthase (COG0372; EC 2.3.3.16): XM38_RS04575 (WP_080809297.1, 390 aa)
- AcnA, Aconitase A (COG1048; EC 4.2.1.3): XM38_RS16150 (WP_256995649.1, 870 aa)
- Icd, Isocitrate dehydrogenase (COG0538; EC 1.1.1.42): XM38_RS05640 (WP_088429296.1, 475 aa)
- LeuB, Isocitrate dehydrogenase (COG0473; EC 1.1.1.42): XM38_RS00320 (WP_080805711.1, 360 aa)
- SdhA, Succinate dehydrogenase, flavoprotein subunit (COG1053; EC 1.3.5.1): XM38_RS04465 (WP_088429196.1, 637 aa), XM38_RS08280 (WP_088429506.1, 568 aa)
- SdhB/FrdB, Succinate dehydrogenase, Fe-S protein subunit (COG0479; EC 1.3.5.1): XM38_RS20440 (WP_080811235.1, 245 aa)
- Mdh, Malate dehydrogenase (COG0039; EC 1.1.1.37): XM38_RS02495 (WP_088428994.1, 351 aa), XM38_RS04260 (WP_080809425.1, 321 aa)
Not found in this genome: AcnB (COG1049), IcdM (COG2838), SucA (COG0567), SucD (COG0074), SucC (COG0045), TtdA (COG1951), FumA (COG1838), FumC (COG0114), AllD (COG2055)
